Organism: Lotus japonicus
Source: MapMan bin assignment (PLAZA 5.0)

Methionyl-tRNA formyltransferase (1):
Lj2g0003354

Factor (1):
Lj3g0012155

Factor (2):
Lj3g0011562, Lj1g0008760

Factor (2):
Lj4g0007308 Lj5g0013939

MapMan bin: Protein biosynthesis > organelle machinery > translation initiation
Identifier: 17.7.3
Parent bin: Protein biosynthesis > organelle machinery
Child terms with annotated genes: Protein biosynthesis > organelle machinery > translation initiation > methionyl-tRNA formyltransferase (1); Protein biosynthesis > organelle machinery > translation initiation > initiation factor (IF-1) (1); Protein biosynthesis > organelle machinery > translation initiation > initiation factor (IF-2) (2); Protein biosynthesis > organelle machinery > translation initiation > initiation factor (IF-3) (2)
